One subsystem of EMBL GEMs Geodermatophilus soli DSM 45843, a genome-scale metabolic model of Geodermatophilus soli DSM 45843: 5 reactions and 8 genes.
The model file names no subsystems; reactions are grouped by the subsystem or pathway that their identifiers have in BiGG, VMH, KEGG or MetaCyc, so a group may be only a fragment of its pathway.

- L-Alanine ⇌ D-Alanine in the cytosol. Alanine racemase (EC 5.1.1.1), encoded by WP_091238718.1.
- 2-Oxoglutarate + L-Alanine ⇌ L-Glutamate + Pyruvate in the cytosol. L-alanine transaminase (EC 2.6.1.2), encoded by WP_091247708.1.
- 2-Oxoglutarate + L-Aspartate ⇌ L-Glutamate + Oxaloacetate in the cytosol. Aspartate transaminase (EC 2.6.1.1), encoded by WP_091238218.1 or WP_091239426.1.
- L-Aspartate + ATP + L-Glutamine + H2O → AMP + L-Asparagine + L-Glutamate + H+ + Diphosphate in the cytosol. Asparagine synthase (glutamine-hydrolysing) (EC 6.3.5.4), encoded by WP_091243935.1 or WP_091245636.1 or WP_091248666.1.
- L-Aspartate + H2O + O2 → Hydrogen peroxide + Ammonium + Oxaloacetate in the cytosol. L-aspartate oxidase (EC 1.4.3.2), encoded by WP_091246457.1.

Subsystem: Alanine and Aspartate Metabolism